One subsystem of EMBL GEMs Kluyvera ascorbata ATCC 33433, a genome-scale metabolic model of Kluyvera ascorbata ATCC 33433: 7 reactions and 4 genes.
The model file names no subsystems; reactions are grouped by the subsystem or pathway that their identifiers have in BiGG, VMH, KEGG or MetaCyc, so a group may be only a fragment of its pathway.

1. Aldehyde dehydrogenase  propanal  NAD
   H2O + NAD+ + Propanal -> 2 H+ + NADH + Propionate (n-C3:0)  (cytosol)
   Genes: WP_035892000.1

2. Aldehyde dehydrogenase  aminoacetaldehyde  NAD
   H2O + NAD+ + Aminoacetaldehyde -> Glycine + H+ + NADH  (cytosol)
   Genes: WP_035892000.1

3. Aldehyde dehydrogenase  hexanal  NAD, EC 1.2.1.3, 1.2.1.36, 1.2.1.48
   H2O + NAD+ + Hexanal -> 2 H+ + Hexanoate (n-C6:0) + NADH  (cytosol)
   Genes: WP_035892000.1

4. Beta glucosidase  cellobiose, EC 3.2.1.21, 3.2.1.74
   H2O + Cellobiose -> 2 D-Glucose  (extracellular space)
   Genes: WP_035895649.1

5. Beta glucosidase  methyl alpha D glucoside, EC 3.2.1.21
   H2O + Alpha Methyl D glucoside -> D-Glucose + Methanol  (extracellular space)
   Genes: WP_035895649.1

6. Beta glucosidase, EC 3.2.1.21
   H2O + Beta Methylglucoside -> D-Glucose + Methanol  (extracellular space)
   Genes: WP_035895649.1

7. Salicin 6 phosphate glucohydrolase, EC 3.2.1.86
   H2O + Salicin 6-phosphate -> D-Glucose 6-phosphate + 2 Hydroxymethyl phenol  (cytosol)
   Genes: WP_035896006.1 or WP_035896779.1

Genes: WP_035892000.1, WP_035895649.1, WP_035896006.1, WP_035896779.1

Subsystem: Carbohydrates and related molecules